A KEGG organism pathway
Organism: Schizosaccharomyces osmophilus (fission yeast) (Eukaryotes > Fungi > Ascomycetes > Schizosaccharomycetes)
Projected from a reference pathway through KEGG orthologs, so not all of it need apply to this organism.
Only part of this genome's gene assignments is listed here.

Reactions
  3-Hydroxyanthranilate => Cinnavalininate. 2 3-Hydroxyanthranilate + 4 Oxygen <=> Cinnavalininate + 2 Superoxide + 2 Hydrogen peroxide + 2 H+ (R02670, EC 1.11.1.6). Catalysed by catalase: SOMG_02533.
  Indole-3-acetaldehyde => Indole-3-acetate. Indole-3-acetaldehyde + NAD+ + H2O <=> Indole-3-acetate + NADH + H+ (R02678, EC 1.2.1.3). Catalysed by aldehyde dehydrogenase (NAD+): atd1 (SOMG_02873), atd2 (SOMG_05074).
  (Indol-3-yl)acetamide => Indole-3-acetate. (Indol-3-yl)acetamide + H2O <=> Indole-3-acetate + Ammonia (R03096, EC 3.5.1.4). Catalysed by amidase: fah2 (SOMG_04533).
  2-Oxoadipate => Glutaryl-CoA. 2-Oxoadipate + CoA + NAD+ <=> Glutaryl-CoA + CO2 + NADH + H+ (R01933, EC 1.2.1.-). Catalysed by dihydrolipoyl dehydrogenase: dld1 (SOMG_00349); 2-oxoglutarate dehydrogenase E2 component (dihydrolipoamide succinyltransferase): kgd2 (SOMG_01017).
  Acetoacetyl-CoA => Acetyl-CoA. 2 Acetyl-CoA <=> CoA + Acetoacetyl-CoA (R00238, EC 2.3.1.9). Catalysed by acetyl-CoA C-acetyltransferase: erg10 (SOMG_00467).
  5-Hydroxyindoleacetaldehyde => 5-Hydroxyindoleacetate. 5-Hydroxyindoleacetaldehyde + NAD+ + H2O <=> 5-Hydroxyindoleacetate + H+ + NADH (R04903, EC 1.2.1.3). Catalysed by aldehyde dehydrogenase (NAD+): atd1, atd2.

Other genes on the map
  SOMG_01863: aromatic aminotransferase [K00838; EC 2.6.1.57, 2.6.1.39, 2.6.1.27, 2.6.1.5]

The pathway described above: Tryptophan metabolism - Schizosaccharomyces osmophilus (fission yeast)
KEGG pathway som00380
Class: Metabolism > Amino acid metabolism
